Cytoskeleton organisation > microfilament network > actin-membrane compartment interaction > NET-type actin-membrane nexus protein families
Solanum lycopersicum, MapMan bin assignment (MapMan store resource 539)

Identifier: 20.2.5.1
Parent bin: Cytoskeleton organisation > microfilament network > actin-membrane compartment interaction
Child terms with annotated genes: Cytoskeleton organisation > microfilament network > actin-membrane compartment interaction > NET-type actin-membrane nexus protein families > actin-binding protein (NET1) (3); Cytoskeleton organisation > microfilament network > actin-membrane compartment interaction > NET-type actin-membrane nexus protein families > actin-binding protein (NET2) (4); Cytoskeleton organisation > microfilament network > actin-membrane compartment interaction > NET-type actin-membrane nexus protein families > actin-binding protein (NET3) (1); Cytoskeleton organisation > microfilament network > actin-membrane compartment interaction > NET-type actin-membrane nexus protein families > actin-binding protein (NET4) (2)

Cytoskeleton organisation > microfilament network > actin-membrane compartment interaction > NET-type actin-membrane nexus protein families > actin-binding protein (NET1) (3):
- Solyc09g065550
- SD1 (kinase interacting protein SD1)
- LOC101267660 (protein NETWORKED 1A-like)

Cytoskeleton organisation > microfilament network > actin-membrane compartment interaction > NET-type actin-membrane nexus protein families > actin-binding protein (NET2) (4):
- LOC101258957 (kinase-interacting protein 1-like)
- Solyc11g010630
- LOC101244764 (kinase-interacting protein 1-like)
- Solyc04g076350

Cytoskeleton organisation > microfilament network > actin-membrane compartment interaction > NET-type actin-membrane nexus protein families > actin-binding protein (NET3) (1):
- LOC101259880 (protein NETWORKED 3C)

Cytoskeleton organisation > microfilament network > actin-membrane compartment interaction > NET-type actin-membrane nexus protein families > actin-binding protein (NET4) (2):
LOC101252615, LOC101253166
